Pathway: Mismatch repair - Vibrio alfacsensis
KEGG pathway vaf03430
Organism: Vibrio alfacsensis (Prokaryotes > Bacteria > other Gammaproteobacteria > Vibrio)
Derived from the reference map by orthology, which does not show that the pathway is active here.
Class: Genetic Information Processing > Replication and repair

## Genes
- mutS (D1115_02805): DNA mismatch repair protein MutS [K03555]
- mutH (D1115_12760): DNA mismatch repair endonuclease MutH [K03573]
- uvrD (D1115_00280): DNA helicase II [K03657; EC 5.6.2.4]
- D1115_12255: exodeoxyribonuclease VII large subunit [K03601; EC 3.1.11.6]
- D1115_11815: exodeoxyribonuclease VII small subunit [K03602; EC 3.1.11.6]
- recJ (D1115_12800): single-stranded-DNA-specific exonuclease RecJ [K07462; EC 3.1.-.-]
- D1115_01895: single-stranded DNA-binding protein [K03111]
- D1115_04100: DNA polymerase III subunit alpha [K02337; EC 2.7.7.7]
- D1115_00060: DNA polymerase III subunit beta [K02338; EC 2.7.7.7]
- D1115_04750: DNA polymerase III subunit gamma/tau [K02343; EC 2.7.7.7]
- D1115_10005: DNA polymerase III subunit delta' [K02341; EC 2.7.7.7]
- D1115_01000: 3'-5' exonuclease [K02342; EC 2.7.7.7]
- D1115_04155: DNA polymerase III subunit epsilon [K02342; EC 2.7.7.7]
- D1115_05455: 3'-5' exonuclease [K02342; EC 2.7.7.7]
- D1115_06715: 3'-5' exonuclease [K02342; EC 2.7.7.7]
- D1115_09380: 3'-5' exonuclease [K02342; EC 2.7.7.7]
- D1115_22880: 3'-5' exonuclease [K02342; EC 2.7.7.7]
- D1115_03435: DNA polymerase III subunit psi [K02344; EC 2.7.7.7]
- ligA (D1115_11215): NAD-dependent DNA ligase LigA [K01972; EC 6.5.1.2]
- D1115_01680: Dam family site-specific DNA-(adenine-N6)-methyltransferase [K06223; EC 2.1.1.72]
